# Phenylalanine, tyrosine and tryptophan biosynthesis - Marmota marmota marmota (Alpine marmot)
KEGG pathway mmma00400
Organism: Marmota marmota marmota (Alpine marmot) (Eukaryotes > Animals > Mammals > Rodents)
Genes are placed on KEGG's reference pathway by orthology. The organism may not use every step.
Class: Metabolism > Amino acid metabolism

[Reactions]
* Phenylpyruvate <=> L-Phenylalanine. L-Phenylalanine + 2-Oxoglutarate <=> Phenylpyruvate + L-Glutamate (R00694, EC 2.6.1.1, 2.6.1.5). Catalysed by tyrosine aminotransferase: Tat (107150925); aspartate aminotransferase, cytoplasmic: Got1 (107149784), Got1l1 (107155338); aspartate aminotransferase, mitochondrial: Got2 (107144811), 107159797.
* 3-(4-Hydroxyphenyl)pyruvate <=> L-Tyrosine. L-Tyrosine + 2-Oxoglutarate <=> 3-(4-Hydroxyphenyl)pyruvate + L-Glutamate (R00734, EC 2.6.1.1, 2.6.1.5). Catalysed by tyrosine aminotransferase: Tat; aspartate aminotransferase, cytoplasmic: Got1, Got1l1; aspartate aminotransferase, mitochondrial: Got2, 107159797.
* L-Phenylalanine => Phenylpyruvate. L-Phenylalanine + H2O + Oxygen <=> Phenylpyruvate + Ammonia + Hydrogen peroxide (R00689, EC 1.4.3.2). Catalysed by L-amino-acid oxidase: 107141477, Il4i1 (107151225), 107159769.
* L-Phenylalanine => L-Tyrosine. Tetrahydrobiopterin + L-Phenylalanine + Oxygen <=> Dihydrobiopterin + L-Tyrosine + H2O (R01795, EC 1.14.16.1). Catalysed by phenylalanine-4-hydroxylase: Pah (107139961).
* L-Tyrosine => 3-(4-Hydroxyphenyl)pyruvate. L-Tyrosine + H2O + Oxygen <=> 3-(4-Hydroxyphenyl)pyruvate + Ammonia + Hydrogen peroxide (R00729, EC 1.4.3.2). Catalysed by L-amino-acid oxidase: 107141477, Il4i1, 107159769.
